Alternate Carbon Metabolism in Acidovorax konjaci DSM 7481
Subsystem of EMBL GEMs Acidovorax konjaci DSM 7481, a genome-scale metabolic model of Acidovorax konjaci DSM 7481. It holds 91 reactions and 88 genes.
The model file names no subsystems; reactions are grouped by the subsystem or pathway that their identifiers have in BiGG, VMH, KEGG or MetaCyc, so a group may be only a fragment of its pathway.

- H2O + 2-Hydroxyhepta-2-4-dienedioate → 2,4-Dihydroxyhept-2-enedioate in the cytosol. 2hh24dd hydratase, encoded by WP_092952299.1.
- 2,4-Dihydroxyhept-2-enedioate → Pyruvate + Succinic semialdehyde in the cytosol. 2,4-dihydroxyhept-2-ene-1,7-dioic acid aldolase (EC 4.1.2.52), encoded by WP_092952297.1 or WP_092956550.1 or (WP_092952297.1 and WP_092956550.1).
- Methylisocitrate ⇌ Pyruvate + Succinate in the cytosol. Methylisocitrate lyase (EC 4.1.3.30), encoded by WP_092950792.1 or WP_092953505.1.
- Propanoyl-CoA + Succinate → Propionate (n-C3:0) + Succinyl-CoA in the cytosol. Propanoyl-CoA: succinate CoA-transferase (EC 2.8.3.1), encoded by WP_092951621.1.
- ATP + Coenzyme A + Propionate (n-C3:0) → ADP + Phosphate + Propanoyl-CoA in the cytosol. Acetate-CoA ligase (ADP-forming) (EC 6.2.1.13), encoded by WP_092953414.1.
- H2O + Oxaloacetate + Propanoyl-CoA → 2-Methylcitrate + Coenzyme A + H+ in the cytosol. 2-methylcitrate synthase (EC 2.3.3.5), encoded by WP_092953501.1.
- 2-Methylcitrate → Cis-2-Methylaconitate + H2O in the cytosol. 2-methylcitrate dehydratase (EC 4.2.1.79), no gene assigned.
- Cis-2-Methylaconitate + H2O ⇌ Methylisocitrate in the cytosol. 2-methylisocitrate dehydratase (EC 4.2.1.99), encoded by WP_092948960.1 or WP_092950445.1 or WP_092953503.1.
- Succinyl-CoA → (S)-Methylmalonyl-CoA in the cytosol. Methylmalonyl-CoA mutase, encoded by WP_092953591.1.
- H+ + (S)-Methylmalonyl-CoA → CO2 + Propanoyl-CoA in the cytosol. Methylmalonyl-CoA decarboxylase (EC 4.1.1.9), no gene assigned.
- (R)-Methylmalonyl-CoA ⇌ (S)-Methylmalonyl-CoA in the cytosol. Methylmalonyl-CoA epimerase (EC 5.1.99.1), encoded by WP_092950330.1 or WP_092953583.1.
- Succinyl-CoA → (R)-Methylmalonyl-CoA in the cytosol. Methylmalonyl-CoA mutase (EC 5.4.99.2), encoded by WP_092953591.1.
- 3-hydroxycinnamic acid + H+ + Nicotinamide adenine dinucleotide - reduced + O2 → 2,3-dihydroxicinnamic acid + H2O + Nicotinamide adenine dinucleotide in the cytosol. 3-hydroxycinnamate hydroxylase (EC 1.14.13.127), no gene assigned.
- 2,3-dihydroxicinnamic acid + O2 → H+ + 2-hydroxy-6-ketononatrienedioate in the cytosol. 2,3-dihydroxycinnamate 1,2-dioxygenase (EC 1.13.11.16), no gene assigned.
- H2O + 2-hydroxy-6-ketononatrienedioate → Fumarate + H+ + 2-Oxopent-4-enoate in the cytosol. 2-hydroxy-6-ketononotrienedioate hydrolase (EC 3.7.1.14), encoded by WP_092951560.1.
- H2O + 2-Oxopent-4-enoate → 4-Hydroxy-2-oxopentanoate in the cytosol. 2-oxopent-4-enoate hydratase (EC 4.2.1.80), encoded by WP_092952299.1 or WP_092953946.1.
- 4-Hydroxy-2-oxopentanoate → Acetaldehyde + Pyruvate in the cytosol. 4-hydroxy-2-oxopentanoate aldolase (EC 4.1.3.39), no gene assigned.
- Acetaldehyde + H2O + Nicotinamide adenine dinucleotide → Acetate + 2 H+ + Nicotinamide adenine dinucleotide - reduced in the cytosol. Aldehyde dehydrogenase (acetaldehyde, NAD) (EC 1.2.1.5), encoded by WP_092950207.1 or WP_092950668.1 or WP_092950800.1 or WP_092951586.1.
- Acetaldehyde + H2O + Nicotinamide adenine dinucleotide phosphate → Acetate + 2 H+ + Nicotinamide adenine dinucleotide phosphate - reduced in the cytosol. Aldehyde dehydrogenase (acetaldehyde, NADP) (EC 1.2.1.5), encoded by WP_092950668.1.
- 5-Dehydro-D-gluconate + H+ + Nicotinamide adenine dinucleotide phosphate - reduced ⇌ D-Gluconate + Nicotinamide adenine dinucleotide phosphate in the cytosol. 5-dehydro-D-gluconate reductase (EC 1.1.1.69), encoded by WP_092950273.1.
- ATP + D-Gluconate → 6-Phospho-D-gluconate + ADP + H+ in the cytosol. Gluconokinase (EC 2.7.1.12), encoded by WP_092953473.1.
- D-Ribulose 5-phosphate ⇌ D-Arabinose 5-phosphate in the cytosol. Arabinose-5-phosphate isomerase (EC 5.3.1.13), encoded by WP_092955122.1.
- N-acetylmuramate 6-phosphate + H2O → N-Acetyl-D-glucosamine 6-phosphate + D-Lactate in the cytosol. N-acetylmuramate 6-phosphate hydrolase (EC 4.2.1.126), no gene assigned.
- N-Acetyl-D-mannosamine 6-phosphate ⇌ N-Acetyl-D-glucosamine 6-phosphate in the cytosol. N-acetylmannosamine 6-phosphate epimerase (EC 5.1.3.9), no gene assigned.
- N-Acetylneuraminate → N-Acetyl-D-mannosamine + Pyruvate in the cytosol. N-Acetylneuraminate lyase (EC 4.1.3.3), encoded by WP_092949574.1.
- N-Acetyl-D-mannosamine + ATP → N-Acetyl-D-mannosamine 6-phosphate + ADP + H+ in the cytosol. N-acetyl-D-mannosamine kinase (EC 2.7.1.60), encoded by WP_092952409.1 or WP_092953056.1.
- Methanol + Nicotinamide adenine dinucleotide ⇌ Formaldehyde + H+ + Nicotinamide adenine dinucleotide - reduced in the cytosol. Alcohol dehydrogenase (methanol) (EC 1.1.1.244), encoded by WP_092953943.1.
- D-Glyceraldehyde + H+ + Nicotinamide adenine dinucleotide - reduced ⇌ Glycerol + Nicotinamide adenine dinucleotide in the cytosol. Alcohol dehydrogenase (glycerol) (EC 1.1.1.72), encoded by WP_092950459.1 or WP_092953943.1.
- ATP + Glycerol → ADP + Glycerol 3-phosphate + H+ in the cytosol. Glycerol kinase (EC 2.7.1.30), encoded by WP_092952055.1.
- Glycerol 3-phosphate + Nicotinamide adenine dinucleotide phosphate ⇌ Dihydroxyacetone phosphate + H+ + Nicotinamide adenine dinucleotide phosphate - reduced in the cytosol. Glycerol-3-phosphate dehydrogenase (NADP) (EC 1.1.1.94), encoded by WP_092949986.1.
- Nicotinamide adenine dinucleotide + Butanol ⇌ Butanal + H+ + Nicotinamide adenine dinucleotide - reduced in the cytosol. Alcohol dehydrogenase (butanol) (EC 1.1.1, 1.1.1.-), encoded by WP_092953943.1.
- Butanal + H2O + Nicotinamide adenine dinucleotide → Butyrate (n-C4:0) + 2 H+ + Nicotinamide adenine dinucleotide - reduced in the cytosol. Aldehyde dehydrogenase (butanal, NAD), encoded by WP_092950207.1.
- Acetyl-CoA + Butyrate (n-C4:0) → Acetate + Butanoyl-CoA in the cytosol. Acetyl-CoA:butyrate-CoA transferase (EC 2.8.3.8), encoded by WP_092949915.1 and WP_092950860.1.
- H2O + Nicotinamide adenine dinucleotide phosphate + Propanal → 2 H+ + Nicotinamide adenine dinucleotide phosphate - reduced + Propionate (n-C3:0) in the cytosol. Aldehyde dehydrogenase (propanal, NADP), encoded by WP_092950668.1.
- Allantoate + 2 H+ + 2 H2O → CO2 + 2 Ammonium + (-)-Ureidoglycolate in the cytosol. Allantoate amidohydrolase (EC 3.5.3.9), encoded by WP_092948886.1.
- D-Altronate → 2-Dehydro-3-deoxy-D-gluconate + H2O in the cytosol. Altronate hydrolase (EC 4.2.1.7), encoded by WP_092957927.1.
- D Arabinose ⇌ D-Ribulose in the cytosol. L-fucose isomerase (EC 5.3.1.3), encoded by WP_092956583.1.
- H2O + Cyclic diguanosine monophosphate → H+ + 5-Phosphoguanylyl(3->5)guanosine in the cytosol. 3,5-cyclic-nucleotide phosphodiesterase, encoded by WP_092948962.1 or WP_092949267.1 or WP_092950203.1 or WP_092950245.1 or WP_092950335.1 or WP_092952037.1 or WP_092952139.1 or WP_092954568.1 or WP_092955837.1 or WP_092956516.1.
- Cytidine + H2O → Cytosine + D-Ribose in the cytosol. Cytidine hydrolase (EC 3.2.2.8), no gene assigned.
- ATP + D-Ribose → ADP + H+ + Alpha-D-Ribose 5-phosphate in the cytosol. Ribokinase (EC 2.7.1.15), encoded by WP_092950730.1 or WP_092952452.1.
- D-tartrate → H2O + Oxaloacetate in the cytosol. D(-)-tartrate dehydratase (EC 4.2.1.81), encoded by WP_092949993.1.
- H2O + Sucrose 6-phosphate → D-Fructose + D-Glucose 6-phosphate in the cytosol. Beta-fructofuranosidase (EC 3.2.1.26), no gene assigned.
- ATP + D-Fructose → ADP + D-Fructose 6-phosphate + H+ in the cytosol. Hexokinase (D-fructose:ATP) (EC 2.7.1.4), encoded by WP_092948580.1 or WP_092951106.1.
- D-Glucose 1-phosphate ⇌ D-Glucose 6-phosphate in the cytosol. Phosphoglucomutase (EC 5.4.2.5), no gene assigned.
- D-Glucose 6-phosphate + UDPglucose → H+ + Alpha,alpha'-Trehalose 6-phosphate + UDP in the cytosol. Alpha,alpha-trehalose-phosphate synthase (UDP-forming) (EC 2.4.1.15), encoded by WP_092952413.1.
- H2O + Alpha,alpha'-Trehalose 6-phosphate → D-Glucose 6-phosphate + D-Glucose in the cytosol. Trehalose-6-phosphate hydrolase (EC 3.2.1.93), encoded by WP_092956564.1.
- H2O + Alpha,alpha'-Trehalose 6-phosphate → Phosphate + Trehalose in the cytosol. Trehalose-phosphatase (EC 3.1.3.12), encoded by WP_092952413.1 or WP_092952415.1.
- Trehalose ⇌ Maltose in the cytosol. Maltose trehalose isomerase (EC 5.4.99.16), encoded by WP_092956435.1.
- Maltose + Maltotriose → D-Glucose + Maltotetraose in the cytosol. Amylomaltase (maltotriose) (EC 2.4.1.25), no gene assigned.
- Maltotetraose → Maltosyltrehalose in the cytosol. Maltooligosyltrehalose synthase (maltotetraose), encoded by WP_092950491.1.
- H2O + Maltosyltrehalose → Maltose + Trehalose in the cytosol. Maltooligosyltrehalose trehalohydrolase (maltosyltrehalose), encoded by WP_092950314.1.
- H2O + Trehalose → 2 D-Glucose in the cytosol. Alpha,alpha-trehalase (EC 3.2.1.28), encoded by WP_092955919.1.
- Formyl-CoA + Oxalate ⇌ Formate + Oxalyl-CoA in the cytosol. Formyl-CoA Transferase (EC 2.8.3.16), encoded by WP_092953017.1 or WP_092956733.1.
- ATP + D-Fructose 1-phosphate → ADP + D-Fructose 1,6-bisphosphate + H+ in the cytosol. Fructose-1-phosphate kinase (EC 2.7.1.56), encoded by WP_092952329.1.
- Glycerol 2-phosphate + H2O → Glycerol + Phosphate in the cytosol. Glycerol-2-phosphate phosphatase (EC 3.1.3.19), encoded by WP_092956519.1.
- D-Galactarate → 5-Dehydro-4-deoxy-D-glucarate + H2O in the cytosol. Galactarate dehydratase (EC 4.2.1.42), encoded by WP_092950822.1.
- 5-Dehydro-4-deoxy-D-glucarate → 2-Hydroxy-3-oxopropanoate + Pyruvate in the cytosol. 5-dehydro-4-deoxyglucarate aldolase (EC 4.1.2.20), encoded by WP_092952749.1.
- Hydroxypyruvate ⇌ 2-Hydroxy-3-oxopropanoate in the cytosol. Hydroxypyruvate isomerase (EC 5.3.1.22), encoded by WP_092948858.1.
- 2-Hydroxy-3-oxopropanoate + H+ + Nicotinamide adenine dinucleotide - reduced ⇌ (R)-Glycerate + Nicotinamide adenine dinucleotide in the cytosol. Tartronate semialdehyde reductase (EC 1.1.1.60), encoded by WP_092952111.1.
- D-Glucarate → 5-Dehydro-4-deoxy-D-glucarate + H2O in the cytosol. Glucarate dehydratase (EC 4.2.1.40), encoded by WP_092957702.1.
- D-Galacturonate ⇌ D-Tagaturonate in the cytosol. Glucuronate isomerase (D-galacturonate) (EC 5.3.1.12), no gene assigned.
- D-Altronate + Nicotinamide adenine dinucleotide ⇌ H+ + Nicotinamide adenine dinucleotide - reduced + D-Tagaturonate in the cytosol. Tagaturonate reductase (EC 1.1.1.58), no gene assigned.
- ATP + D-Mannose → ADP + H+ + D-Mannose 6-phosphate in the cytosol. Hexokinase (D-mannose:ATP) (EC 2.7.1.7), encoded by WP_092951106.1.
- D-Mannose 1-phosphate ⇌ D-Mannose 6-phosphate in the cytosol. Phosphomannomutase (EC 5.4.2.8), encoded by WP_092953422.1.
- H+ + Hydroxypyruvate + Nicotinamide adenine dinucleotide - reduced → (R)-Glycerate + Nicotinamide adenine dinucleotide in the cytosol. Hydroxypyruvate reductase (NADH) (EC 1.1.1.81), encoded by WP_092948938.1 or WP_092950400.1 or WP_092950543.1 or WP_092950844.1 or WP_092951114.1 or WP_092952931.1 or WP_092956081.1.
- H+ + Hydroxypyruvate + Nicotinamide adenine dinucleotide phosphate - reduced → (R)-Glycerate + Nicotinamide adenine dinucleotide phosphate in the cytosol. Hydroxypyruvate reductase (NADPH) (EC 1.1.1.81), encoded by WP_092950543.1 or WP_092952931.1 or WP_092956081.1.
- Acetyl-CoA + Hexanoate (n-C6:0) → Acetate + Hexanoyl-CoA (n-C6:0CoA) in the cytosol. Acetyl-CoA:hexanoate-CoA transferase (EC 2.8.3.8), encoded by WP_092949915.1 and WP_092950860.1.
- H2O + L-Lactaldehyde + Nicotinamide adenine dinucleotide → 2 H+ + L-Lactate + Nicotinamide adenine dinucleotide - reduced in the cytosol. Lactaldehyde dehydrogenase (EC 1.2.1.22), encoded by WP_092950207.1 or WP_092950459.1 or WP_092950668.1.
- H+ + L-Lactaldehyde + Nicotinamide adenine dinucleotide - reduced ⇌ (S)-Propane-1,2-diol + Nicotinamide adenine dinucleotide in the cytosol. Lacaldehyde reductase (S-propane-1,2-diol forming) (EC 1.1.1.77), no gene assigned.
- D-Malate + Nicotinamide adenine dinucleotide → CO2 + Nicotinamide adenine dinucleotide - reduced + Pyruvate in the cytosol. Malate decarboxylating oxidoreductase (decarboxylating) (EC 1.1.1.83), encoded by WP_092954709.1 or WP_092955828.1.
- Maltoheptaose + Phosphate ⇌ D-Glucose 1-phosphate + Maltohexaose in the cytosol. Maltodextrin phosphorylase (maltoheptaose) (EC 2.4.1.1), no gene assigned.
- Maltohexaose → Maltotetraosyltrehalose in the cytosol. Maltooligosyltrehalose synthase (maltohexaose), encoded by WP_092950491.1.
- H2O + Maltotetraosyltrehalose → Maltotetraose + Trehalose in the cytosol. Maltooligosyltrehalose trehalohydrolase (maltotetraosyltrehalose), encoded by WP_092950314.1.
- Maltoheptaose → Maltopentaosyltrehalose in the cytosol. Maltooligosyltrehalose synthase (maltoheptaose), encoded by WP_092950491.1.
- H2O + Maltopentaosyltrehalose → Maltopentaose + Trehalose in the cytosol. Maltooligosyltrehalose trehalohydrolase (maltopentaosyltrehalose), encoded by WP_092950314.1.
- Maltopentaose → Maltotriosyltrehalose in the cytosol. Maltooligosyltrehalose synthase (maltopentaose), encoded by WP_092950491.1.
- H2O + Maltotriosyltrehalose → Maltotriose + Trehalose in the cytosol. Maltooligosyltrehalose trehalohydrolase (maltotriosyltrehalose), encoded by WP_092950314.1.
- 2-Phosphoglycolate + H2O → Glycolate + Phosphate in the cytosol. Phosphoglycolate phosphatase (EC 3.1.3.18), encoded by WP_092950569.1 or WP_092951925.1 or WP_092956057.1.
- Glycolate + Ubiquinone-8 → Glyoxylate + Ubiquinol-8 in the cytosol. Glycolate oxidase, encoded by (WP_092951356.1 and WP_092952502.1) or (WP_092951352.1 and WP_092951356.1 and WP_092952502.1).
- Glycolate + Menaquinone 8 → Glyoxylate + Menaquinol 8 in the cytosol. Glycolate oxidase, encoded by (WP_092951356.1 and WP_092952502.1) or (WP_092951352.1 and WP_092951356.1 and WP_092952502.1).
- 2-Demethylmenaquinone 8 + Glycolate → 2-Demethylmenaquinol 8 + Glyoxylate in the cytosol. Glycolate oxidase, encoded by (WP_092951356.1 and WP_092952502.1) or (WP_092951352.1 and WP_092951356.1 and WP_092952502.1).
- 2-Oxoglutarate + O2 + Taurine → Aminoacetaldehyde + CO2 + H+ + Sulfite + Succinate in the cytosol. Taurine dioxygenase (EC 1.14.11.17), encoded by WP_092952395.1 or WP_092952397.1.
- H2O + Trehalose → 2 D-Glucose in the periplasm. Alpha,alpha-trehalase (periplasm) (EC 3.2.1.28), encoded by WP_092955919.1.
- UDPglucose ⇌ UDPgalactose in the cytosol. UDPglucose 4-epimerase (EC 5.1.3.2), encoded by WP_092948785.1.
- (S)-3-Methyl-2-oxopentanoate + Coenzyme A + Ferredoxin (oxidized form 4:2) ⇌ CO2 + H+ + 2-Methylbutanoyl-CoA + Ferredoxin (reduced form 4:2) in the cytosol. 3-methyl-2-oxopentanoate dehydrogenase (ferredoxin), no gene assigned.
- D-Xylose ⇌ D-Xylulose in the cytosol. Xylose isomerase (EC 5.3.1.5), no gene assigned.
- ATP + D-Xylulose → ADP + H+ + D-Xylulose 5-phosphate in the cytosol. Xylulokinase (EC 2.7.1.17), encoded by WP_092949482.1.
- Gamma-glutamyl-gamma-butyraldehyde + H2O + Nicotinamide adenine dinucleotide phosphate ⇌ Gamma-glutamyl-gamma aminobutyric acid + 2 H+ + Nicotinamide adenine dinucleotide phosphate - reduced in the cytosol. Gamma-glutamyl-gamma aminobutyric acid dehydrogenase (EC 1.2.1.-), encoded by WP_092950207.1.
- Gamma-glutamyl-gamma aminobutyric acid + H2O → 4-Aminobutanoate + L-Glutamate in the cytosol. Gamma-glutamyl-gamma-aminobutyric acid hydrolase (EC 3.5.1.94), encoded by WP_092953147.1.
- ATP + L-Glutamate + Putrescine → ADP + Gamma-glutamyl-putrescine + H+ + Phosphate in the cytosol. Gamma glutamyl putrescine synthase (EC 6.3.1.11), no gene assigned.
- Gamma-glutamyl-putrescine + H2O + O2 → Gamma-glutamyl-gamma-butyraldehyde + Hydrogen peroxide + Ammonium in the cytosol. Gamma glutamyl putrescine oxidase, encoded by WP_092956091.1.